Pyruvate Carboxylase Deficiency (SMP0125750)

Organism: Homo sapiens
Category: Metabolite Pathway / Disease

Description
Pyruvate carboxylase deficiency is caused by mutation in the pyruvate carboxylase gene. Serine—pyruvate aminotransferase catalyzes the reaction of serine and pyruvate to produce 3-hydroxypyruvate and L-alanine, as well as the reaction from L-alanine and glyodxylate to pyruvate and glycine. A defect in this results in accumulation of ammonia, glucose and pyruvate in blood; proline, lysine, citrulline, and alanine in plasma; and 2-oxoglutaric acid, fumaric acid, ketone bodies and succinate in urine. Symptoms include ataxia, lactic acidosis, mental retardation, metabolic acidosis, siezures, and dyspnea.

Proteins
Mitochondrial pyruvate carrier 1 (MPC1, Q9Y5U8); Neutral amino acid transporter A (SLC1A4, P43007); Alanine--tRNA ligase, cytoplasmic (AARS1, P49588); Alanine aminotransferase 1 (GPT, P24298); Pyruvate carboxylase, mitochondrial (PC, P11498); Serine--pyruvate aminotransferase (AGXT, P21549); Alanine--tRNA ligase, mitochondrial (AARS2, Q5JTZ9)

Compounds and other labels in the diagram
Adenosine diphosphate; Adenosine monophosphate; Adenosine triphosphate; Biotin; Citric acid; Glycine; Glyoxylic acid; Hydrogen carbonate; L-Alanine; L-Alanyl-tRNA(Ala); L-Glutamic acid; Manganese; Oxalacetic acid; Oxoglutaric acid; Phosphate; Pyridoxal 5'-phosphate; Pyrophosphate; Pyruvic acid; tRNA(Ala); Zinc (II) ion

Reactions among these elements
1. Adenosine triphosphate + L-Alanine + tRNA(Ala) => Adenosine monophosphate + Pyrophosphate + L-Alanyl-tRNA(Ala); catalysed by Alanine--tRNA ligase, mitochondrial (AARS2), Alanine--tRNA ligase, cytoplasmic (AARS1)
2. L-Alanine + Glyoxylic acid <=> Glycine + Pyruvic acid; catalysed by Serine--pyruvate aminotransferase (AGXT)
3. Adenosine triphosphate + Pyruvic acid + Hydrogen carbonate => Adenosine diphosphate + Phosphate + Oxalacetic acid; catalysed by Pyruvate carboxylase, mitochondrial (PC)
4. Oxalacetic acid => Citric acid
5. L-Alanine + Oxoglutaric acid <=> L-Glutamic acid + Pyruvic acid; catalysed by Alanine aminotransferase 1 (GPT)

References
PMID 6434849, PMID 10323732, PMID 9585612, PMID 19306334, PMID 961915, PMID 888947, PMID 1249058, PMID 1249059, PMID 7654687, PMID 14702039, PMID 15616553